Organism: Actinidia chinensis
Source: PlantRegMap (part 3 of 5)
Method: promoter scan with the factor's binding motif, no further support

Genes with the motif in their promoter, continued:
Achn154571, Achn154601, Achn154631, Achn154641, Achn154701, Achn154751, Achn154911, Achn154931, Achn154951, Achn154971, Achn155021, Achn155061, Achn155121, Achn155141, Achn155151, Achn155231, Achn155271, Achn155291, Achn155391, Achn155451, Achn155511, Achn155531, Achn155551, Achn155561, Achn155581,
Achn155621, Achn155631, Achn155651, Achn155681, Achn155721, Achn155731, Achn155751, Achn155761, Achn155801, Achn155931, Achn155941, Achn155951, Achn155961, Achn155971, Achn155981, Achn156001, Achn156041, Achn156091, Achn156151, Achn156171, Achn156181, Achn156281, Achn156291, Achn156331, Achn156381,
Achn156391, Achn156411, Achn156431, Achn156471, Achn156491, Achn156531, Achn156581, Achn156601, Achn156671, Achn156681, Achn156781, Achn156801, Achn156811, Achn156821, Achn156841, Achn156851, Achn156901, Achn156911, Achn156951, Achn156981, Achn157001, Achn157051, Achn157101, Achn157111, Achn157161,
Achn157171, Achn157191, Achn157261, Achn157321, Achn157361, Achn157371, Achn157381, Achn157401, Achn157521, Achn157551, Achn157571, Achn157621, Achn157701, Achn157751, Achn157811, Achn157821, Achn157831, Achn157861, Achn157881, Achn157891, Achn157911, Achn157921, Achn157961, Achn157991, Achn158001,
Achn158041, Achn158061, Achn158161, Achn158181, Achn158191, Achn158211, Achn158221, Achn158231, Achn158241, Achn158251, Achn158261, Achn158271, Achn158291, Achn158311, Achn158351, Achn158361, Achn158371, Achn158431, Achn158441, Achn158461, Achn158591, Achn158601, Achn158691, Achn158721, Achn158731,
Achn158771, Achn158821, Achn158851, Achn158881, Achn158911, Achn158931, Achn158961, Achn158991, Achn159001, Achn159021, Achn159031, Achn159041, Achn159051, Achn159061, Achn159111, Achn159141, Achn159181, Achn159241, Achn159251, Achn159281, Achn159301, Achn159311, Achn159361, Achn159401, Achn159421,
Achn159431, Achn159601, Achn159631, Achn159641, Achn159651, Achn159701, Achn159711, Achn159741, Achn159761, Achn159791, Achn159871, Achn159911, Achn159951, Achn159961, Achn159971, Achn160041, Achn160101, Achn160111, Achn160151, Achn160161, Achn160201, Achn160221, Achn160231, Achn160251, Achn160261,
Achn160341, Achn160361, Achn160371, Achn160381, Achn160411, Achn160431, Achn160461, Achn160491, Achn160531, Achn160541, Achn160561, Achn160651, Achn160671, Achn160711, Achn160721, Achn160741, Achn160751, Achn160771, Achn160781, Achn160791, Achn160801, Achn160811, Achn160821, Achn160831, Achn161021,
Achn161071, Achn161271, Achn161321, Achn161331, Achn161351, Achn161381, Achn161411, Achn161431, Achn161441, Achn161451, Achn161461, Achn161471, Achn161521, Achn161561, Achn161581, Achn161621, Achn161631, Achn161671, Achn161681, Achn161711, Achn161731, Achn161741, Achn161761, Achn161781, Achn161821,
Achn161841, Achn161861, Achn161871, Achn161921, Achn161951, Achn161961, Achn161981, Achn161991, Achn162031, Achn162061, Achn162111, Achn162121, Achn162171, Achn162221, Achn162231, Achn162261, Achn162281, Achn162391, Achn162471, Achn162481, Achn162581, Achn162631, Achn162651, Achn162661, Achn162671,
Achn162691, Achn162701, Achn162751, Achn162761, Achn162781, Achn162801, Achn162831, Achn162841, Achn162851, Achn162901, Achn162911, Achn162921, Achn162931, Achn162961, Achn163001, Achn163061, Achn163081, Achn163091, Achn163121, Achn163271, Achn163281, Achn163361, Achn163371, Achn163431, Achn163451,
Achn163461, Achn163481, Achn163491, Achn163501, Achn163521, Achn163531, Achn163571, Achn163611, Achn163641, Achn163661, Achn163731, Achn163741, Achn163771, Achn163781, Achn163801, Achn163901, Achn163951, Achn164021, Achn164131, Achn164171, Achn164181, Achn164191, Achn164211, Achn164221, Achn164271,
Achn164291, Achn164311, Achn164321, Achn164331, Achn164361, Achn164391, Achn164401, Achn164431, Achn164441, Achn164451, Achn164481, Achn164511, Achn164521, Achn164551, Achn164561, Achn164591, Achn164611, Achn164631, Achn164661, Achn164681, Achn164691, Achn164721, Achn164741, Achn164751, Achn164781,
Achn164791, Achn164801, Achn165021, Achn165101, Achn165131, Achn165141, Achn165171, Achn165191, Achn165211, Achn165251, Achn165281, Achn165291, Achn165361, Achn165391, Achn165481, Achn165501, Achn165551, Achn165651, Achn165661, Achn165691, Achn165701, Achn165721, Achn165731, Achn165741, Achn165761,
Achn165781, Achn165791, Achn165801, Achn165811, Achn165821, Achn165881, Achn165971, Achn166111, Achn166141, Achn166151, Achn166171, Achn166221, Achn166271, Achn166291, Achn166301, Achn166341, Achn166381, Achn166401, Achn166421, Achn166441, Achn166471, Achn166511, Achn166551, Achn166571, Achn166601,
Achn166611, Achn166621, Achn166631, Achn166661, Achn166671, Achn166701, Achn166711, Achn166721, Achn166791, Achn166801, Achn166841, Achn166881, Achn166921, Achn166931, Achn166951, Achn166991, Achn167041, Achn167071, Achn167081, Achn167091, Achn167101, Achn167141, Achn167171, Achn167211, Achn167221,
Achn167241, Achn167281, Achn167291, Achn167341, Achn167351, Achn167361, Achn167371, Achn167411, Achn167451, Achn167501, Achn167511, Achn167541, Achn167561, Achn167691, Achn167761, Achn167801, Achn167821, Achn167831, Achn167861, Achn167911, Achn167921, Achn167951, Achn167971, Achn168021, Achn168031,
Achn168051, Achn168061, Achn168081, Achn168111, Achn168191, Achn168241, Achn168251, Achn168281, Achn168331, Achn168361, Achn168371, Achn168381, Achn168581, Achn168601, Achn168631, Achn168641, Achn168651, Achn168691, Achn168751, Achn168771, Achn168791, Achn168821, Achn168861, Achn168881, Achn168901,
Achn168921, Achn168961, Achn168971, Achn168981, Achn169061, Achn169091, Achn169121, Achn169171, Achn169181, Achn169221, Achn169261, Achn169341, Achn169371, Achn169441, Achn169451, Achn169491, Achn169501, Achn169631, Achn169641, Achn169651, Achn169711, Achn169721, Achn169761, Achn169801, Achn169821,
Achn169841, Achn169851, Achn169861, Achn169891, Achn169911, Achn169991, Achn170061, Achn170111, Achn170151, Achn170211, Achn170261, Achn170291, Achn170321, Achn170361, Achn170431, Achn170441, Achn170451, Achn170471, Achn170541, Achn170581, Achn170671, Achn170721, Achn170771, Achn170791, Achn170861,
Achn170911, Achn171061, Achn171121, Achn171131, Achn171171, Achn171231, Achn171241, Achn171291, Achn171301, Achn171321, Achn171341, Achn171361, Achn171381, Achn171391, Achn171441, Achn171481, Achn171501, Achn171511, Achn171521, Achn171551, Achn171581, Achn171591, Achn171611, Achn171631, Achn171651,
Achn171681, Achn171691, Achn171741, Achn171761, Achn171771, Achn171821, Achn171831, Achn171871, Achn171881, Achn171901, Achn171921, Achn171941, Achn171951, Achn171961, Achn172001, Achn172031, Achn172041, Achn172051, Achn172071, Achn172101, Achn172161, Achn172181, Achn172201, Achn172281, Achn172331,
Achn172431, Achn172441, Achn172461, Achn172481, Achn172491, Achn172521, Achn172531, Achn172541, Achn172571, Achn172591, Achn172621, Achn172641, Achn172701, Achn172761, Achn172771, Achn172781, Achn172801, Achn172821, Achn172851, Achn172861, Achn172881, Achn172911, Achn172921, Achn173081, Achn173091,
Achn173121, Achn173131, Achn173261, Achn173321, Achn173331, Achn173411, Achn173461, Achn173481, Achn173531, Achn173541, Achn173551, Achn173571, Achn173581, Achn173591, Achn173621, Achn173701, Achn173771, Achn173791, Achn173831, Achn173851, Achn173911, Achn173921, Achn173941, Achn173961, Achn174031,
Achn174091, Achn174141, Achn174161, Achn174171, Achn174181, Achn174191, Achn174221, Achn174231, Achn174261, Achn174291, Achn174431, Achn174441, Achn174491, Achn174511, Achn174551, Achn174571, Achn174591, Achn174611, Achn174621, Achn174641, Achn174671, Achn174711, Achn174721, Achn174741, Achn174781,
Achn174851, Achn174921, Achn174991, Achn175001, Achn175021, Achn175051, Achn175071, Achn175081, Achn175101, Achn175121, Achn175131, Achn175161, Achn175181, Achn175191, Achn175251, Achn175271, Achn175311, Achn175321, Achn175361, Achn175371, Achn175401, Achn175431, Achn175451, Achn175461, Achn175481,
Achn175491, Achn175521, Achn175541, Achn175551, Achn175561, Achn175571, Achn175641, Achn175651, Achn175661, Achn175681, Achn175701, Achn175721, Achn175731, Achn175751, Achn175861, Achn175891, Achn175931, Achn176031, Achn176061, Achn176131, Achn176141, Achn176171, Achn176181, Achn176211, Achn176241,
Achn176281, Achn176291, Achn176341, Achn176351, Achn176391, Achn176441, Achn176541, Achn176601, Achn176611, Achn176631, Achn176641, Achn176671, Achn176711, Achn176801, Achn176841, Achn176861, Achn176871, Achn176881, Achn176891, Achn176931, Achn176981, Achn177051, Achn177071, Achn177151, Achn177161,
Achn177171, Achn177241, Achn177321, Achn177351, Achn177381, Achn177391, Achn177411, Achn177441, Achn177461, Achn177471, Achn177511, Achn177531, Achn177551, Achn177621, Achn177681, Achn177691, Achn177751, Achn177771, Achn177781, Achn177801, Achn177811, Achn177821, Achn177861, Achn177881, Achn177941,
Achn177981, Achn177991, Achn178021, Achn178031, Achn178041, Achn178081, Achn178171, Achn178181, Achn178201, Achn178231, Achn178251, Achn178271, Achn178381, Achn178401, Achn178461, Achn178521, Achn178531, Achn178591, Achn178631, Achn178651, Achn178671, Achn178741, Achn178781, Achn178791, Achn178821,
Achn178861, Achn178911, Achn178921, Achn178941, Achn178971, Achn179021, Achn179071, Achn179081, Achn179091, Achn179111, Achn179141, Achn179151, Achn179161, Achn179181, Achn179241, Achn179261, Achn179401, Achn179411, Achn179421, Achn179441, Achn179521, Achn179561, Achn179571, Achn179591, Achn179601,
Achn179701, Achn179791, Achn179801, Achn179831, Achn179861, Achn179941, Achn179981, Achn180091, Achn180141, Achn180221, Achn180281, Achn180291, Achn180331, Achn180351, Achn180361, Achn180401, Achn180451, Achn180471, Achn180521, Achn180531, Achn180561, Achn180621, Achn180631, Achn180701, Achn180781,
Achn180871, Achn180941, Achn180961, Achn181011, Achn181041, Achn181091, Achn181111, Achn181131, Achn181141, Achn181151, Achn181171, Achn181181, Achn181211, Achn181221, Achn181231, Achn181241, Achn181271, Achn181301, Achn181311, Achn181371, Achn181401, Achn181491, Achn181551, Achn181571, Achn181601,
Achn181611, Achn181691, Achn181831, Achn181841, Achn181861, Achn181891, Achn181971, Achn181981, Achn182011, Achn182021, Achn182041, Achn182121, Achn182151, Achn182261, Achn182271, Achn182291, Achn182311, Achn182321, Achn182341, Achn182371, Achn182391, Achn182411, Achn182561, Achn182581, Achn182621,
Achn182651, Achn182721, Achn182731, Achn182771, Achn182821, Achn182951, Achn182981, Achn183001, Achn183011, Achn183071, Achn183201, Achn183281, Achn183321, Achn183331, Achn183351, Achn183361, Achn183381, Achn183391, Achn183401, Achn183431, Achn183441, Achn183451, Achn183481, Achn183541, Achn183561,
Achn183581, Achn183611, Achn183631, Achn183681, Achn183761, Achn183791, Achn183801, Achn183811, Achn183841, Achn183861, Achn183891, Achn183901, Achn183981, Achn183991, Achn184061, Achn184081, Achn184111, Achn184121, Achn184181, Achn184321, Achn184341, Achn184401, Achn184431, Achn184441, Achn184481,
Achn184491, Achn184511, Achn184521, Achn184561, Achn184581, Achn184591, Achn184621, Achn184691, Achn184711, Achn184851, Achn184891, Achn184901, Achn184941, Achn184981, Achn185001, Achn185061, Achn185081, Achn185141, Achn185151, Achn185161, Achn185171, Achn185211, Achn185231, Achn185261, Achn185281,
Achn185321, Achn185341, Achn185351, Achn185381, Achn185431, Achn185511, Achn185541, Achn185551, Achn185581, Achn185591, Achn185601, Achn185641, Achn185661, Achn185681, Achn185741, Achn185751, Achn185821, Achn185831, Achn185841, Achn185871, Achn185981, Achn186061, Achn186081, Achn186091, Achn186161,
Achn186171, Achn186181, Achn186271, Achn186281, Achn186291, Achn186311, Achn186321, Achn186331, Achn186361, Achn186421, Achn186431, Achn186531, Achn186541, Achn186561, Achn186631, Achn186641, Achn186651, Achn186691, Achn186701, Achn186741, Achn186761, Achn186821, Achn186851, Achn186931, Achn186941,
Achn186971, Achn187031, Achn187051, Achn187081, Achn187111, Achn187131, Achn187141, Achn187151, Achn187161, Achn187231, Achn187271, Achn187311, Achn187331, Achn187341, Achn187401, Achn187441, Achn187471, Achn187521, Achn187601, Achn187611, Achn187631, Achn187681, Achn187701, Achn187751, Achn187771,
Achn187821, Achn187861, Achn187891, Achn187901, Achn187911, Achn187981, Achn187991, Achn188011, Achn188021, Achn188031, Achn188061, Achn188081, Achn188111, Achn188121, Achn188141, Achn188151, Achn188201, Achn188211, Achn188221, Achn188231, Achn188251, Achn188261, Achn188271, Achn188281, Achn188311,
Achn188361, Achn188411, Achn188421, Achn188441, Achn188571, Achn188591, Achn188621, Achn188651, Achn188671, Achn188681, Achn188701, Achn188711, Achn188721, Achn188761, Achn188771, Achn188791, Achn188821, Achn188841, Achn188861, Achn188891, Achn188941, Achn188991, Achn189031, Achn189071, Achn189121,
Achn189141, Achn189161, Achn189231, Achn189301, Achn189321, Achn189341, Achn189371, Achn189381, Achn189401, Achn189421, Achn189441, Achn189501, Achn189511, Achn189541, Achn189581, Achn189611, Achn189631, Achn189671, Achn189771, Achn189781, Achn189821, Achn189881, Achn189901, Achn189941, Achn189951,
Achn189961, Achn190011, Achn190021, Achn190061, Achn190091, Achn190111, Achn190131, Achn190151, Achn190231, Achn190251, Achn190261, Achn190271, Achn190311, Achn190331, Achn190371, Achn190381, Achn190441, Achn190451, Achn190501, Achn190551, Achn190581, Achn190691, Achn190761, Achn190811, Achn190871,
Achn190891, Achn190931, Achn190951, Achn190971, Achn190991, Achn191011, Achn191041, Achn191121, Achn191131, Achn191151, Achn191191, Achn191251, Achn191291, Achn191301, Achn191411, Achn191431, Achn191491, Achn191511, Achn191531, Achn191561, Achn191601, Achn191611, Achn191671, Achn191681, Achn191701,
Achn191711, Achn191731, Achn191771, Achn191781, Achn191801, Achn191821, Achn191881, Achn191911, Achn191921, Achn191931, Achn191971, Achn191981, Achn191991, Achn192141, Achn192161, Achn192171, Achn192221, Achn192281, Achn192321, Achn192331, Achn192341, Achn192361, Achn192421, Achn192471, Achn192511,
Achn192551, Achn192581, Achn192621, Achn192721, Achn192731, Achn192741, Achn192761, Achn192771, Achn192791, Achn192801, Achn192811, Achn192851, Achn192881, Achn192891, Achn192901, Achn192951, Achn192961, Achn192971, Achn193011, Achn193031, Achn193071, Achn193081, Achn193101, Achn193181, Achn193201,
Achn193261, Achn193291, Achn193391, Achn193411, Achn193421, Achn193431, Achn193441, Achn193451, Achn193471, Achn193481, Achn193501, Achn193521, Achn193581, Achn193601, Achn193651, Achn193661, Achn193681, Achn193691, Achn193771, Achn193851, Achn193931, Achn193961, Achn193971, Achn194001, Achn194011,
Achn194031, Achn194041, Achn194051, Achn194091, Achn194141, Achn194161, Achn194181, Achn194191, Achn194231, Achn194381, Achn194411, Achn194421, Achn194441, Achn194621, Achn194631, Achn194661, Achn194711, Achn194821, Achn194891, Achn194901, Achn194961, Achn195011, Achn195101, Achn195121, Achn195151,
Achn195171, Achn195181, Achn195261, Achn195331, Achn195351, Achn195361, Achn195381, Achn195411, Achn195471, Achn195521, Achn195541, Achn195551, Achn195571, Achn195601, Achn195621, Achn195641, Achn195651, Achn195721, Achn195741, Achn195751, Achn195761, Achn195821, Achn195831, Achn195841, Achn195861,
Achn195881, Achn195891, Achn195921, Achn195991, Achn196031, Achn196061, Achn196071, Achn196091, Achn196241, Achn196251, Achn196271, Achn196281, Achn196341, Achn196361, Achn196371, Achn196421, Achn196461, Achn196491, Achn196521, Achn196561, Achn196641, Achn196651, Achn196661, Achn196731, Achn196821,
Achn196861, Achn196871, Achn196911, Achn196931, Achn196981, Achn197001, Achn197021, Achn197061, Achn197081, Achn197091, Achn197111, Achn197131, Achn197141, Achn197181, Achn197211, Achn197251, Achn197301, Achn197311, Achn197321, Achn197331, Achn197451, Achn197471, Achn197501, Achn197521, Achn197531,
Achn197541, Achn197601, Achn197611, Achn197721, Achn197741, Achn197751, Achn197881, Achn197891, Achn197921, Achn197931, Achn197961, Achn197971, Achn198021, Achn198051, Achn198081, Achn198121, Achn198231, Achn198461, Achn198611, Achn198621, Achn198691, Achn198701, Achn198711, Achn198741, Achn198791,
Achn198801, Achn198821, Achn198851, Achn198881, Achn198931, Achn198941, Achn198951, Achn198981, Achn199001, Achn199011, Achn199101, Achn199111, Achn199121, Achn199131, Achn199151, Achn199181, Achn199191, Achn199211, Achn199221, Achn199241, Achn199351, Achn199381, Achn199441, Achn199461, Achn199471,
Achn199491, Achn199501, Achn199511, Achn199521, Achn199541, Achn199581, Achn199601, Achn199611, Achn199651, Achn199661, Achn199701, Achn199781, Achn199791, Achn199801, Achn199871, Achn199891, Achn199981, Achn200011, Achn200041, Achn200051, Achn200071, Achn200081, Achn200101, Achn200131, Achn200171,
Achn200181, Achn200231, Achn200241, Achn200251, Achn200271, Achn200281, Achn200301, Achn200311, Achn200351, Achn200361, Achn200371, Achn200401, Achn200451, Achn200511, Achn200521, Achn200551, Achn200561, Achn200581, Achn200591, Achn200611, Achn200641, Achn200751, Achn200861, Achn200871, Achn200891,
Achn200911, Achn200941, Achn200961, Achn200971, Achn201021, Achn201041, Achn201071, Achn201121, Achn201131, Achn201211, Achn201331, Achn201401, Achn201411, Achn201451, Achn201461, Achn201471, Achn201531, Achn201551, Achn201561, Achn201581, Achn201601, Achn201611, Achn201671, Achn201721, Achn201781,
Achn201801, Achn201841, Achn201851, Achn201901, Achn201911, Achn201921, Achn201931, Achn201981, Achn201991, Achn202011, Achn202021, Achn202051, Achn202061, Achn202081, Achn202101, Achn202201, Achn202221, Achn202251, Achn202261, Achn202311, Achn202351, Achn202441, Achn202471, Achn202491, Achn202511,
Achn202591, Achn202621, Achn202641, Achn202661, Achn202691, Achn202701, Achn202801, Achn202911, Achn202941, Achn203041, Achn203061, Achn203081, Achn203111, Achn203151, Achn203201, Achn203221, Achn203231, Achn203241, Achn203251, Achn203281, Achn203301, Achn203311, Achn203401, Achn203421, Achn203431,
Achn203451, Achn203471, Achn203501, Achn203511, Achn203611, Achn203631, Achn203701, Achn203721, Achn203741, Achn203751, Achn203771, Achn203801, Achn203811, Achn203821, Achn203921, Achn203971, Achn203981, Achn204031, Achn204121, Achn204141, Achn204181, Achn204251, Achn204261, Achn204271, Achn204281,
Achn204291, Achn204321, Achn204391, Achn204411, Achn204471, Achn204481, Achn204491, Achn204501, Achn204581, Achn204641, Achn204681, Achn204691, Achn204701, Achn204731, Achn204751, Achn204761, Achn204791, Achn204891, Achn204961, Achn204971, Achn205071, Achn205121, Achn205141, Achn205151, Achn205161,
Achn205221, Achn205241, Achn205251, Achn205321, Achn205331, Achn205411, Achn205431, Achn205451, Achn205481, Achn205501, Achn205591, Achn205631, Achn205641, Achn205651, Achn205671, Achn205681, Achn205701, Achn205721, Achn205731, Achn205741, Achn205751, Achn205771, Achn205801, Achn205821, Achn205831,
Achn205851, Achn205881, Achn205901, Achn205971, Achn205991, Achn206031, Achn206041, Achn206051, Achn206171, Achn206201, Achn206301, Achn206361, Achn206451, Achn206491, Achn206501, Achn206541, Achn206551, Achn206561, Achn206621, Achn206641, Achn206651, Achn206691, Achn206741, Achn206761, Achn206781,
Achn206791, Achn206821, Achn206831, Achn206841, Achn206851, Achn206861, Achn206961, Achn207031, Achn207041, Achn207081, Achn207121, Achn207151, Achn207191, Achn207271, Achn207291, Achn207361, Achn207391, Achn207461, Achn207471, Achn207491, Achn207501, Achn207531, Achn207541, Achn207571, Achn207581,
Achn207591, Achn207671, Achn207681, Achn207691, Achn207751, Achn207761, Achn207781, Achn207941, Achn207981, Achn208001, Achn208041, Achn208081, Achn208091, Achn208111, Achn208141, Achn208151, Achn208221, Achn208231, Achn208241, Achn208271, Achn208281, Achn208291, Achn208301, Achn208321, Achn208361,
Achn208411, Achn208431, Achn208441, Achn208461, Achn208491, Achn208511, Achn208531, Achn208551, Achn208561, Achn208621, Achn208651, Achn208661, Achn208711, Achn208761, Achn208771, Achn208781, Achn208821, Achn208831, Achn208861, Achn208901, Achn208921, Achn208931, Achn208981, Achn208991, Achn209001,
Achn209041, Achn209101, Achn209121, Achn209161, Achn209181, Achn209211, Achn209221, Achn209261, Achn209271, Achn209291, Achn209311, Achn209321, Achn209371, Achn209431, Achn209441, Achn209511, Achn209541, Achn209571, Achn209601, Achn209621, Achn209681, Achn209821, Achn209841, Achn209851, Achn209861,
Achn209871, Achn209911, Achn209931, Achn209941, Achn209951, Achn209961, Achn209971, Achn210001, Achn210051, Achn210091, Achn210101, Achn210161, Achn210181, Achn210191, Achn210281, Achn210301, Achn210341, Achn210351, Achn210361, Achn210431, Achn210601, Achn210631, Achn210671, Achn210691, Achn210701,
Achn210711, Achn210721, Achn210751, Achn210761, Achn210861, Achn210871, Achn210881, Achn210991, Achn211031, Achn211071, Achn211081, Achn211161, Achn211211, Achn211231, Achn211261, Achn211281, Achn211291, Achn211321, Achn211341, Achn211371, Achn211431, Achn211511, Achn211531, Achn211561, Achn211571,
Achn211581, Achn211611, Achn211671, Achn211701, Achn211731, Achn211751, Achn211781, Achn211841, Achn211891, Achn211901, Achn211911, Achn211931, Achn211951, Achn211991, Achn212031, Achn212051, Achn212121, Achn212151, Achn212161, Achn212171, Achn212181, Achn212201, Achn212221, Achn212231, Achn212321,
Achn212331, Achn212341, Achn212371, Achn212391, Achn212431, Achn212521, Achn212581, Achn212601, Achn212671, Achn212681, Achn212701, Achn212711, Achn212721, Achn212741, Achn212761, Achn212811, Achn212831, Achn212841, Achn212871, Achn212911, Achn212921, Achn212941, Achn212951, Achn212961, Achn213001,
Achn213011, Achn213031, Achn213081, Achn213091, Achn213101, Achn213121, Achn213151, Achn213211, Achn213231, Achn213251, Achn213271, Achn213311, Achn213331, Achn213371, Achn213381, Achn213401, Achn213481, Achn213511, Achn213571, Achn213611, Achn213651, Achn213701, Achn213731, Achn213831, Achn213841,
Achn213891, Achn213921, Achn213931, Achn213961, Achn214001, Achn214041, Achn214101, Achn214171, Achn214191, Achn214241, Achn214271, Achn214281, Achn214301, Achn214331, Achn214351, Achn214381, Achn214411, Achn214421, Achn214431, Achn214491, Achn214511, Achn214551, Achn214561, Achn214641, Achn214671,
Achn214711, Achn214761, Achn214801, Achn214841, Achn214851, Achn214871, Achn214901, Achn214921, Achn214941, Achn214951, Achn214961, Achn215011, Achn215041, Achn215051, Achn215061, Achn215071, Achn215161, Achn215221, Achn215271, Achn215301, Achn215351, Achn215361, Achn215371, Achn215391, Achn215411,
Achn215461, Achn215551, Achn215581, Achn215591, Achn215611, Achn215621, Achn215631, Achn215641, Achn215671, Achn215691, Achn215701, Achn215711, Achn215751, Achn215791, Achn215801, Achn215811, Achn215831, Achn215861, Achn215911, Achn215931, Achn215951, Achn215991, Achn216031, Achn216061, Achn216081,
Achn216091, Achn216161, Achn216171, Achn216311, Achn216331, Achn216341, Achn216361, Achn216371, Achn216391, Achn216411, Achn216501, Achn216541, Achn216551, Achn216591, Achn216611, Achn216621, Achn216641, Achn216781, Achn216801, Achn216931, Achn216951, Achn217121, Achn217211, Achn217271, Achn217311,
Achn217401, Achn217411, Achn217441, Achn217461, Achn217491, Achn217531, Achn217611, Achn217621, Achn217671, Achn217741, Achn217771, Achn217791, Achn217911, Achn217941, Achn217961, Achn217981, Achn217991, Achn218011, Achn218041, Achn218051, Achn218071, Achn218081, Achn218091, Achn218221, Achn218261,
Achn218311, Achn218321, Achn218351, Achn218381, Achn218391, Achn218421, Achn218471, Achn218491, Achn218551, Achn218561, Achn218571, Achn218581, Achn218591, Achn218701, Achn218731, Achn218771, Achn218871, Achn218901, Achn218911, Achn218951, Achn219031, Achn219041, Achn219101, Achn219131, Achn219151,
Achn219181, Achn219201, Achn219211, Achn219271, Achn219281, Achn219321, Achn219371, Achn219391, Achn219441, Achn219511, Achn219561, Achn219581, Achn219591, Achn219621, Achn219631, Achn219641, Achn219661, Achn219731, Achn219771, Achn219781, Achn219811, Achn219831, Achn219851, Achn219871, Achn219891,
Achn219941, Achn219951, Achn220001, Achn220031, Achn220101, Achn220111, Achn220121, Achn220151, Achn220161, Achn220191, Achn220221, Achn220241, Achn220251, Achn220311, Achn220331, Achn220361, Achn220371, Achn220381, Achn220401, Achn220431, Achn220441, Achn220491, Achn220511, Achn220521, Achn220581,
Achn220591, Achn220611, Achn220641, Achn220651, Achn220661, Achn220701, Achn220721, Achn220741, Achn220751, Achn220771, Achn220811, Achn220931, Achn221061, Achn221141, Achn221171, Achn221221, Achn221261, Achn221301, Achn221311, Achn221371, Achn221401, Achn221411, Achn221421, Achn221441, Achn221501,
Achn221521, Achn221531, Achn221561, Achn221591, Achn221601, Achn221721, Achn221731, Achn221741, Achn221751, Achn221761, Achn221771, Achn221781, Achn221831, Achn221861, Achn221881, Achn221921, Achn221931, Achn221981, Achn221991, Achn222001, Achn222041, Achn222051, Achn222071, Achn222081, Achn222101,
Achn222111, Achn222151, Achn222201, Achn222221, Achn222241, Achn222281, Achn222321, Achn222331, Achn222361, Achn222371, Achn222381, Achn222411, Achn222531, Achn222551, Achn222571, Achn222581, Achn222611, Achn222621, Achn222641, Achn222661, Achn222691, Achn222721, Achn222731, Achn222741, Achn222801,
Achn222811, Achn222841, Achn222881, Achn222921, Achn222941, Achn223001, Achn223061, Achn223121, Achn223161, Achn223171, Achn223281, Achn223321, Achn223361, Achn223381, Achn223461, Achn223521, Achn223541, Achn223551, Achn223561, Achn223581, Achn223601, Achn223621, Achn223631, Achn223661, Achn223741,
Achn223751, Achn223781, Achn223831, Achn223841, Achn223891, Achn223921, Achn223941, Achn223971, Achn224021, Achn224051, Achn224061, Achn224071, Achn224081, Achn224101, Achn224121, Achn224131, Achn224141, Achn224181, Achn224201, Achn224211, Achn224231, Achn224251, Achn224281, Achn224351, Achn224361,
Achn224381, Achn224401, Achn224421, Achn224481, Achn224501, Achn224561, Achn224571, Achn224581, Achn224611, Achn224621, Achn224631, Achn224651, Achn224661, Achn224691, Achn224701, Achn224761, Achn224771, Achn224801, Achn224821, Achn224861, Achn224871, Achn224971, Achn224981, Achn224991, Achn225101,
Achn225111, Achn225121, Achn225161, Achn225171, Achn225191, Achn225201, Achn225241, Achn225251, Achn225261, Achn225311, Achn225321, Achn225351, Achn225361, Achn225381, Achn225391, Achn225401, Achn225411, Achn225421, Achn225441, Achn225461, Achn225481, Achn225521, Achn225601, Achn225611, Achn225621,
Achn225651, Achn225681, Achn225751, Achn225791, Achn225801, Achn225851, Achn225891, Achn225921, Achn225951, Achn225961, Achn225981, Achn225991, Achn226051, Achn226061, Achn226121, Achn226271, Achn226331, Achn226341, Achn226371, Achn226391, Achn226431, Achn226441, Achn226451, Achn226461, Achn226471,
Achn226501, Achn226511, Achn226551, Achn226561, Achn226591, Achn226601, Achn226621, Achn226631, Achn226641, Achn226651, Achn226691, Achn226711, Achn226771, Achn226791, Achn226811, Achn226821, Achn226841, Achn226851, Achn226861, Achn226871, Achn226901, Achn226931, Achn227031, Achn227081, Achn227111,
Achn227131, Achn227221, Achn227231, Achn227331, Achn227341, Achn227371, Achn227451, Achn227461, Achn227511, Achn227521, Achn227591, Achn227601, Achn227611, Achn227631, Achn227651, Achn227681, Achn227711, Achn227731, Achn227761, Achn227791, Achn227851, Achn227891, Achn227961, Achn228001, Achn228011,
Achn228021, Achn228091, Achn228101, Achn228111, Achn228221, Achn228311, Achn228371, Achn228411, Achn228471, Achn228491, Achn228511, Achn228561, Achn228571, Achn228581, Achn228591, Achn228621, Achn228631, Achn228651, Achn228741, Achn228851, Achn228861, Achn228871, Achn228891, Achn228951, Achn228981,
Achn229001, Achn229011, Achn229051, Achn229061, Achn229071, Achn229151, Achn229191, Achn229211, Achn229231, Achn229261, Achn229291, Achn229361, Achn229441, Achn229491, Achn229501, Achn229521, Achn229641, Achn229701, Achn229721, Achn229741, Achn229751, Achn229811, Achn229831, Achn229851, Achn229891,
Achn229951, Achn230081, Achn230131, Achn230161, Achn230181, Achn230211, Achn230221, Achn230231, Achn230261, Achn230301, Achn230311, Achn230321, Achn230331, Achn230371, Achn230381, Achn230411, Achn230441, Achn230501, Achn230521, Achn230541, Achn230551, Achn230671, Achn230681, Achn230721, Achn230751,
Achn230771, Achn230791, Achn230941, Achn230961, Achn231061, Achn231131, Achn231141, Achn231171, Achn231201, Achn231221, Achn231321, Achn231331, Achn231351, Achn231361, Achn231431, Achn231471, Achn231521, Achn231531, Achn231551, Achn231581, Achn231611, Achn231641, Achn231651, Achn231671, Achn231701,
Achn231741, Achn231751, Achn231811, Achn231881, Achn231891, Achn231921, Achn231931, Achn231941, Achn232031, Achn232041, Achn232071, Achn232191, Achn232241, Achn232251, Achn232261, Achn232281, Achn232351, Achn232361, Achn232371, Achn232381, Achn232401, Achn232431, Achn232451, Achn232471, Achn232521

Regulon: Achn088031 targets
